RNA processing > organelle machinery > RNA modification > C-to-U RNA editing > PPR-type RNA editing factor activities > RNA editing factor (OTP90)
Trochodendron aralioides, MapMan bin assignment (PLAZA 5.0)

Identifier: 16.11.3.3.4.57
Parent bin: RNA processing > organelle machinery > RNA modification > C-to-U RNA editing > PPR-type RNA editing factor activities

Genes assigned to this bin (1):
- TAR376G0035
